A KEGG organism pathway
Organism: Shewanella halotolerans (Prokaryotes > Bacteria > other Gammaproteobacteria > Shewanella)
Projected from a reference pathway through KEGG orthologs, so not all of it need apply to this organism.
Only part of this genome's gene assignments is listed here.

Reactions
Malonyl-CoA + Acyl-carrier protein => Malonyl-[acyl-carrier protein]. Malonyl-CoA + Acyl-carrier protein <=> CoA + Malonyl-[acyl-carrier protein] (R01626, EC 2.3.1.39). Catalysed by [acyl-carrier-protein] S-malonyltransferase: fabD (K0H81_11840).
Apo-[acyl-carrier protein] => Acyl-carrier protein. CoA + Apo-[acyl-carrier protein] <=> Adenosine 3',5'-bisphosphate + Acyl-carrier protein (R01625, EC 2.7.8.7). Catalysed by holo-[acyl-carrier protein] synthase: acpS (K0H81_14825).

The pathway described above: Mycolic acid biosynthesis - Shewanella halotolerans
KEGG pathway shao00074
Class: Metabolism > Lipid metabolism
